# Gpr150
Organism: Mus musculus (translated from human by orthology)
Identifier: Q8BL07
Protein name: Probable G protein-coupled receptor 150

Regulation collected from pathway and interaction resources:
- Foxp3 (Forkhead box protein P3) regulates transcription of Gpr150 [HTRIdb; PMID 20554955]